Pathway: One carbon pool by folate - Aristophania vespae
KEGG pathway bomb00670
Organism: Aristophania vespae (Prokaryotes > Bacteria > Alphaproteobacteria > Aristophania)
Derived from the reference map by orthology, which does not show that the pathway is active here.
Class: Metabolism > Metabolism of cofactors and vitamins

[C1-unit interconversion, prokaryotes (module M00140, partly present)]
1. Tetrahydrofolate <=> 5,10-Methylenetetrahydrofolate. 5,10-Methylenetetrahydrofolate + Glycine + H2O <=> Tetrahydrofolate + L-Serine (R00945, EC 2.1.2.1). Catalysed by glycine hydroxymethyltransferase: GT348_03740.
2. 5,10-Methylenetetrahydrofolate <=> 5,10-Methenyltetrahydrofolate. 5,10-Methylenetetrahydrofolate + NADP+ <=> 5,10-Methenyltetrahydrofolate + NADPH (R01220, EC 1.5.1.5). Catalysed by methylenetetrahydrofolate dehydrogenase (NADP+) / methenyltetrahydrofolate cyclohydrolase: folD (GT348_06625).
3. 5,10-Methenyltetrahydrofolate <=> 10-Formyltetrahydrofolate. 5,10-Methenyltetrahydrofolate + H2O <=> 10-Formyltetrahydrofolate + H+ (R01655, EC 3.5.4.9). Catalysed by methylenetetrahydrofolate dehydrogenase (NADP+) / methenyltetrahydrofolate cyclohydrolase: folD.
4. 10-Formyltetrahydrofolate <=> Tetrahydrofolate. Reaction R00943. No gene is listed for this step.

[Methionine degradation (module M00035, partly present)]
1. L-Methionine => S-Adenosyl-L-methionine. Orthophosphate + Diphosphate + S-Adenosyl-L-methionine <=> ATP + L-Methionine + H2O (R00177, EC 2.5.1.6). Catalysed by S-adenosylmethionine synthetase: GT348_06950.
2. S-Adenosyl-L-methionine => S-Adenosyl-L-homocysteine. Reaction R04858. No gene is listed for this step.
3. S-Adenosyl-L-homocysteine => L-Homocysteine. S-Adenosyl-L-homocysteine + H2O <=> Adenosine + L-Homocysteine (R00192, EC 3.13.2.1). Catalysed by adenosylhomocysteinase: GT348_08530.
4. L-Serine + L-Homocysteine => L-Cystathionine. Reaction R01290. No gene is listed for this step.

[Further reactions]
L-Cystathionine => L-Cysteine. L-Cystathionine + H2O <=> L-Cysteine + Ammonia + 2-Oxobutanoate (R01001, EC 4.4.1.1). Catalysed by cystathionine gamma-lyase / homocysteine desulfhydrase: GT348_03645.
Tetrahydrofolate <=> 5,10-Methylenetetrahydrofolate. [Protein]-S8-aminomethyldihydrolipoyllysine + Tetrahydrofolate <=> Dihydrolipoylprotein + 5,10-Methylenetetrahydrofolate + Ammonia (R04125, EC 2.1.2.10). Catalysed by glycine cleavage system T protein (aminomethyltransferase): gcvT (GT348_08595).
5,10-Methylenetetrahydrofolate <=> Tetrahydrofolate. 5,10-Methylenetetrahydrofolate + dUMP + NADPH + H+ <=> Tetrahydrofolate + dTMP + NADP+ (R06613, EC 2.1.1.148). Catalysed by thymidylate synthase (FAD): GT348_00365.
5,10-Methylenetetrahydrofolate => 5-Methyltetrahydrofolate. 5-Methyltetrahydrofolate + NAD+ <=> 5,10-Methylenetetrahydrofolate + NADH + H+ (R07168, EC 1.5.1.54). Catalysed by methylenetetrahydrofolate reductase (NADH): metF (GT348_01085).
5,10-Methenyltetrahydrofolate => Folinic acid. Folinic acid <=> 5,10-Methenyltetrahydrofolate + H2O (R02300, EC 2.1.2.10). Catalysed by glycine cleavage system T protein (aminomethyltransferase): gcvT.
Folinic acid => 5,10-Methenyltetrahydrofolate. ATP + Folinic acid + H+ <=> ADP + Orthophosphate + 5,10-Methenyltetrahydrofolate (R02301, EC 6.3.3.2). Catalysed by 5-formyltetrahydrofolate cyclo-ligase: GT348_05580.
5,10-Methenyltetrahydrofolate => Tetrahydrofolate. 5'-Phosphoribosylglycinamide + 5,10-Methenyltetrahydrofolate + H2O <=> 5'-Phosphoribosyl-N-formylglycinamide + Tetrahydrofolate (R04326, EC 2.1.2.2). Catalysed by phosphoribosylglycinamide formyltransferase 1: GT348_03235.
10-Formyltetrahydrofolate <=> Tetrahydrofolate. 10-Formyltetrahydrofolate + 5'-Phosphoribosylglycinamide <=> Tetrahydrofolate + 5'-Phosphoribosyl-N-formylglycinamide (R04325, EC 2.1.2.2). Catalysed by phosphoribosylglycinamide formyltransferase 1: GT348_03235.
10-Formyltetrahydrofolate <=> Tetrahydrofolate. 10-Formyltetrahydrofolate + 1-(5'-Phosphoribosyl)-5-amino-4-imidazolecarboxamide <=> Tetrahydrofolate + 1-(5'-Phosphoribosyl)-5-formamido-4-imidazolecarboxamide (R04560, EC 2.1.2.3). Catalysed by phosphoribosylaminoimidazolecarboxamide formyltransferase / IMP cyclohydrolase: purH (GT348_06450).

[Other genes on the map]
gcvP (GT348_08605): aminomethyl-transferring glycine dehydrogenase [K00281; EC 1.4.4.2]
lpdA (GT348_03600): dihydrolipoyl dehydrogenase [K00382; EC 1.8.1.4]
gcvH (GT348_08600): glycine cleavage system protein GcvH [K02437]

[Modules complete in this genome]
Glycine cleavage system (M00621)
